A KEGG organism pathway
Organism: Halobacillus mangrovi (Prokaryotes > Bacteria > Bacilli > Halobacillus)
Derived from the reference map by orthology, which does not show that the pathway is active here.

## Reactions
Chloroacetic acid => Glycolate. Chloroacetic acid + H2O <=> Glycolate + Hydrochloric acid (R05287, EC 3.8.1.2). Catalysed by 2-haloacid dehalogenase: HM131_06690.
4-Chlorocatechol => 5-Chloro-2-hydroxymuconic semialdehyde. 4-Chlorocatechol + Oxygen <=> 5-Chloro-2-hydroxymuconic semialdehyde (R05406, EC 1.13.11.2). Catalysed by catechol 2,3-dioxygenase: HM131_12985.

Name of this pathway: Chlorocyclohexane and chlorobenzene degradation - Halobacillus mangrovi
KEGG pathway hmn00361
Class: Metabolism > Xenobiotics biodegradation and metabolism
